2686091.3 (emmamglass/ProbioticsAndWomensHealth): genome-scale metabolic model of Virgibacillus ihumii
File 2686091.3.sbml in the GitHub repository emmamglass/ProbioticsAndWomensHealth.

The model has 1418 reactions, 1461 metabolites and 1340 genes. Metabolites by compartment: cytosol 1417, extracellular 44.
The model file names no subsystems; reactions are grouped by the subsystem or pathway that their identifiers have in BiGG, VMH, KEGG or MetaCyc, so a group may be only a fragment of its pathway.

Subsystems (reactions, genes):
- Reactions with no subsystem: 118, 196
- Purine metabolism: 88, 102
- Pyrimidine metabolism: 76, 65
- Exchange and demand reactions: 45, 0
- Fatty acid biosynthesis: 40, 40
- Transport: 39, 0
- Arginine and proline metabolism: 38, 63
- Porphyrin and chlorophyll metabolism: 36, 53
- Glycine, serine and threonine metabolism: 35, 58
- Glycolysis / Gluconeogenesis: 31, 73
- Cysteine and methionine metabolism: 31, 40
- Amino sugar and nucleotide sugar metabolism: 26, 36
- Pentose phosphate pathway: 23, 44
- Phenylalanine metabolism: 22, 51
- Alanine, aspartate and glutamate metabolism: 22, 38
- Valine, leucine and isoleucine degradation: 22, 33
- Galactose metabolism: 21, 27
- Fatty acid elongation: 21, 11
- Ubiquinone and other terpenoid-quinone biosynthesis: 21, 30
- Glycerophospholipid metabolism: 21, 22
- Phenylalanine, tyrosine and tryptophan biosynthesis: 20, 27
- Metabolism of xenobiotics by cytochrome P450: 20, 8
- Tryptophan metabolism: 18, 31
- Nicotinate and nicotinamide metabolism: 17, 28
- Valine, leucine and isoleucine biosynthesis: 17, 14
- Benzoate degradation: 16, 24
- One carbon pool by folate: 15, 14
- Histidine metabolism: 15, 23
- Chlorocyclohexane and chlorobenzene degradation: 14, 10
- Glyoxylate and dicarboxylate metabolism: 14, 36
- Fructose and mannose metabolism: 14, 26
- Lysine biosynthesis: 14, 26
- Terpenoid backbone biosynthesis: 14, 15
- Pantothenate and CoA biosynthesis: 14, 20
- Methane metabolism: 14, 20
- Folate biosynthesis: 14, 13
- Pyruvate metabolism: 13, 27
- Starch and sucrose metabolism: 12, 16
- Butanoate metabolism: 12, 13
- Citrate cycle (TCA cycle): 12, 27
- Chloroalkane and chloroalkene degradation: 11, 16
- Drug metabolism - other enzymes: 11, 18
- Riboflavin metabolism: 11, 17
- Xylene degradation: 11, 13
- Thiamine metabolism: 10, 12
- Aminobenzoate degradation: 10, 14
- Glycerolipid metabolism: 10, 18
- Fatty Acid Degradation: 9, 30
- Tyrosine metabolism: 9, 22
- Limonene and pinene degradation: 9, 14
- Pentose and glucuronate interconversions: 9, 20
- beta-Alanine metabolism: 9, 18
- Selenocompound metabolism: 8, 30
- Peptidoglycan biosynthesis: 8, 10
- Glutathione metabolism: 8, 8
- Fluorobenzoate degradation: 8, 3
- Streptomycin biosynthesis: 7, 19
- Vitamin B6 metabolism: 7, 9
- Propanoate metabolism: 7, 9
- Geraniol degradation: 6, 7
- Cyanoamino acid metabolism: 6, 6
- Glucosinolate biosynthesis: 6, 2
- Nitrogen metabolism: 5, 13
- Taurine and hypotaurine metabolism: 5, 7
- Sulfur metabolism: 5, 14
- C5-Branched dibasic acid metabolism: 5, 8
- Biotin metabolism: 5, 7
- Steroid hormone biosynthesis: 5, 2
- Nitrotoluene degradation: 4, 3
- Inositol phosphate metabolism: 4, 6
- Ascorbate and aldarate metabolism: 4, 10
- D-Glutamine and D-glutamate metabolism: 4, 4
- Lysine degradation: 4, 6
- Synthesis and degradation of ketone bodies: 4, 6
- Drug metabolism - cytochrome P450: 4, 8
- Toluene degradation: 4, 2
- D-Arginine and D-ornithine metabolism: 3, 3
- Styrene degradation: 3, 9
- Butirosin and neomycin biosynthesis: 3, 5
- fatty acid beta-oxidation II (peroxisome): 3, 9
- Sphingolipid metabolism: 3, 5
- D-Alanine metabolism: 3, 5
- Monoterpenoid biosynthesis: 3, 1
- alpha-Linolenic acid metabolism: 3, 2
- Phenylpropanoid biosynthesis: 2, 2
- Caprolactam degradation: 2, 8
- Lipoic acid metabolism: 2, 3
- Arachidonic acid metabolism: 2, 3
- Penicillin and cephalosporin biosynthesis: 2, 2
- Steroid degradation: 2, 3
- Naphthalene degradation: 2, 7
- Lipopolysaccharide biosynthesis: 2, 2
- Carbon fixation in photosynthetic organisms: 2, 3
- Aminoacyl-tRNA biosynthesis: 2, 4
- molybdenum cofactor biosynthesis: 2, 5
- Primary bile acid biosynthesis: 2, 1
- Biosynthesis of type II polyketide products: 2, 1
- Steroid biosynthesis: 2, 1
- Tropane, piperidine and pyridine alkaloid biosynthesis: 2, 1
- capsaicin biosynthesis: 2, 0
- pyruvate fermentation to acetate and lactate I: 1, 18
- Biosynthesis of unsaturated fatty acids: 1, 16
- trehalose degradation I (low osmolarity): 1, 2
- Glycosphingolipid biosynthesis - ganglio series: 1, 1
- Ether lipid metabolism: 1, 1
- acetyl-CoA fermentation to butanoate II: 1, 3
- glycerol degradation V: 1, 8
- Novobiocin biosynthesis: 1, 1
- enterobacterial common antigen biosynthesis: 1, 2
- Retinol metabolism: 1, 8
- superpathway of cytosolic glycolysis (plants), pyruvate dehydrogenase and TCA cycle: 1, 7
- lactose degradation II: 1, 2
- Carbon fixation pathways in prokaryotes: 1, 1
- citrate lyase activation: 1, 1
- beta-alanine biosynthesis II: 1, 3
- Biosynthesis of ansamycins: 1, 2
- superpathway of seleno-compound metabolism: 1, 6
- unsaturated, even numbered fatty acid beta-oxidation: 1, 2
- N-Glycan biosynthesis: 1, 1
- Biosynthesis of siderophore group nonribosomal peptides: 1, 1
- ribose phosphorylation: 1, 1
- superpathway of (Kdo)2-lipid A biosynthesis: 1, 1
- cyanate degradation: 1, 3
- S-methyl-5'-thioadenosine degradation III: 1, 1
- base-degraded thiamine salvage: 1, 1
- Ethylbenzene degradation: 1, 2
- superpathway of ergosterol biosynthesis I: 1, 1
- type IV lipoteichoic acid biosynthesis (S. pneumoniae): 1, 0
- iron reduction and absorption: 1, 0
- poly(ribitol phosphate) wall teichoic acid biosynthesis I (B. subtilis): 1, 0
- L-lysine biosynthesis I: 1, 0
- rubber biosynthesis: 1, 0
- hydrogen production I: 1, 0
- nitrogen fixation II (flavodoxin): 1, 0
- nitrite-dependent anaerobic methane oxidation: 1, 0

Biomass reaction Biomass Reaction: 0.4 Protein biosynthesis + 0.15 RNA transcription + 0.05 DNA replication + 0.05 Lipid + 0.2 Cell Wall polymer + 0.2 Cofactor Pool + 20 H2O + 20 ATP => Biomass + 20 ADP + 20 Phosphate